A KEGG organism pathway
Organism: Petrimonas sp. IBARAKI (Prokaryotes > Bacteria > Bacteroidota > Petrimonas)
Derived from the reference map by orthology, which does not show that the pathway is active here.
Only part of this genome's gene assignments is listed here.

[Genes]
* PEIBARAKI_6430: Putative serine O-acetyltransferase [K00640; EC 2.3.1.30]

Name of this pathway: Exopolysaccharide biosynthesis - Petrimonas sp. IBARAKI
KEGG pathway pet00543
Class: Metabolism > Glycan biosynthesis and metabolism
